A KEGG organism pathway
Organism: Corticium candelabrum (Eukaryotes > Animals > other Metazoa > Poriferans)
Projected from a reference pathway through KEGG orthologs, so not all of it need apply to this organism.
Only part of this genome's gene assignments is listed here.

Reactions:
  (GlcA)2 (GlcN)1 (GlcNAc)1 (LIdoA)1 (S)3 => (GlcA)2 (GlcN)1 (GlcNAc)1 (S)3. G13035 + H2O <=> G13036 + L-Iduronic acid (R07813, EC 3.2.1.76). Catalysed by L-iduronidase: 134194180.
  (GlcA)2 (GlcNAc)2 (S)2 => (GlcA)2 (GlcNAc)1 (S)2. G13038 + H2O <=> G13039 + N-Acetyl-D-glucosamine (R07816, EC 3.2.1.50). Catalysed by alpha-N-acetylglucosaminidase: 134190278.
  (GlcA)2 (GlcNAc)1 (S)1 => (GlcA)1 (GlcNAc)1 (S)1. G13040 + H2O <=> G09660 + D-Glucuronate (R07818, EC 3.2.1.31). Catalysed by beta-glucuronidase: 134193371.
  (Gal)2 (GlcNAc)2 (S)2 => (Gal)1 (GlcNAc)2 (S)2. G01977 + H2O <=> G13073 + D-Galactose (R07807, EC 3.2.1.23). Catalysed by beta-galactosidase: 134179830.
  (GalNAc)2 (GlcA)1 (LIdoA)1 (S)2 => (GalNAc)2 (GlcA)1 (S)2. G13042 + H2O <=> G12336 + L-Iduronic acid (R07822, EC 3.2.1.76). Catalysed by L-iduronidase: 134194180.
  (GalNAc)2 (GlcA)1 (S)1 => DWA-2. G13043 + H2O <=> DWA-2 + N-Acetylgalactosamine (R07824, EC 3.2.1.35). Catalysed by hyaluronoglucosaminidase: 134191955.
  (GalNAc)2 (GlcA)1 (S)2 => DWA-2. G12336 + H2O <=> DWA-2 + N-Acetylgalactosamine 4-sulfate (R07825, EC 3.2.1.35). Catalysed by hyaluronoglucosaminidase: 134191955.
  Hyaluronic acid => (GlcA)2 (GlcNAc)2. Hyaluronic acid + H2O <=> Hyaluronic acid + G00526 (R10905, EC 3.2.1.35). Catalysed by hyaluronoglucosaminidase: 134191955.
  (GlcA)2 (GlcNAc)2 => (GlcA)1 (GlcNAc)2. G00526 + H2O <=> G00711 + D-Glucuronate (R10830, EC 3.2.1.31). Catalysed by beta-glucuronidase: 134193371.

The pathway described above: Glycosaminoglycan degradation - Corticium candelabrum
KEGG pathway cclm00531
Class: Metabolism > Glycan biosynthesis and metabolism

Modules complete in this genome:
  Heparan sulfate degradation (M00078)
  Keratan sulfate degradation (M00079)
